L-arginine biosynthesis in Flavobacterium caeni

Class: Amino-acid biosynthesis. Proteins placed by automatic annotation (unreviewed entries).

Sub-pathway: carbamoyl phosphate from bicarbonate
Step 1 of 1: carbamoyl-phosphate synthase (glutamine-hydrolyzing) (EC 6.3.5.5). Genes: carA (SAMN02927903_01259, A0A1G5FDH6)
  hydrogencarbonate + L-glutamine + 2 ATP + H2O = carbamoyl phosphate + L-glutamate + 2 ADP + phosphate + 2 H(+) [RHEA:18633]
  L-glutamine + H2O = L-glutamate + NH4(+) [RHEA:15889]
